CTP biosynthesis via de novo pathway in Galbitalea soli

Class: Pyrimidine metabolism. Proteins placed by automatic annotation (unreviewed entries).

Sub-pathway: UDP from UMP (UMPK route)
Step 1 of 1: UMP kinase (EC 2.7.4.22). Genes: pyrH (G3T37_09410, A0A7C9PNC9)
  UMP + ATP = UDP + ADP [RHEA:24400]

Sub-pathway: CTP from UDP
Step 2 of 2: CTP synthase (glutamine hydrolyzing) (EC 6.3.4.2). Genes: pyrG (G3T37_00935, A0A7C9TMQ2)
  UTP + L-glutamine + ATP + H2O = CTP + L-glutamate + ADP + phosphate + 2 H(+) [RHEA:26426]
  L-glutamine + H2O = L-glutamate + NH4(+) [RHEA:15889]
  UTP + NH4(+) + ATP = CTP + ADP + phosphate + 2 H(+) [RHEA:16597]
